Peptidoglycan biosynthesis in Flavobacterium enshiense DK69

Class: Cell wall biogenesis. Proteins placed by automatic annotation (unreviewed entries).

Member: D-alanine--D-alanine ligase (EC 6.3.2.4). Genes: ddl (Q767_14990, V6SEZ8)
  2 D-alanine + ATP = D-alanyl-D-alanine + ADP + phosphate + H(+) [RHEA:11224]
Member: UDP-N-acetylmuramate dehydrogenase (EC 1.3.1.98). Genes: murB (Q767_01290, A0A0A2MX47)
  UDP-N-acetyl-alpha-D-muramate + NADP(+) = UDP-N-acetyl-3-O-(1-carboxyvinyl)-alpha-D-glucosamine + NADPH + H(+) [RHEA:12248]
Member: glutamate racemase (EC 5.1.1.3). Genes: murI (Q767_06550, V6S980)
  L-glutamate = D-glutamate [RHEA:12813]
Member: UDP-N-acetylmuramoyl-L-alanine--D-glutamate ligase (EC 6.3.2.9). Genes: murD (Q767_06025, V6S9G2)
  UDP-N-acetyl-alpha-D-muramoyl-L-alanine + D-glutamate + ATP = UDP-N-acetyl-alpha-D-muramoyl-L-alanyl-D-glutamate + ADP + phosphate + H(+) [RHEA:16429]
Member: UDP-N-acetylglucosamine 1-carboxyvinyltransferase (EC 2.5.1.7). Genes: murA (Q767_13405, V6S902)
  phosphoenolpyruvate + UDP-N-acetyl-alpha-D-glucosamine = UDP-N-acetyl-3-O-(1-carboxyvinyl)-alpha-D-glucosamine + phosphate [RHEA:18681]
Member: UDP-N-acetylmuramate--L-alanine ligase (EC 6.3.2.8). Genes: murC (Q767_06010, V6S9J6)
  UDP-N-acetyl-alpha-D-muramate + L-alanine + ATP = UDP-N-acetyl-alpha-D-muramoyl-L-alanine + ADP + phosphate + H(+) [RHEA:23372]
Member: UDP-N-acetylmuramoyl-L-alanyl-D-glutamate--2,6-diaminopimelate ligase (EC 6.3.2.13). Genes: murE (Q767_06035, A0A0A2N7L9)
  UDP-N-acetyl-alpha-D-muramoyl-L-alanyl-D-glutamate + meso-2,6-diaminopimelate + ATP = UDP-N-acetyl-alpha-D-muramoyl-L-alanyl-gamma-D-glutamyl-meso-2,6-diaminopimelate + ADP + phosphate + H(+) [RHEA:23676]
Member: peptidoglycan glycosyltransferase (EC 2.4.99.28). Genes: mtgA (Q767_13080, V6SD42)
  [GlcNAc-(1->4)-Mur2Ac(oyl-L-Ala-gamma-D-Glu-L-Lys-D-Ala-D-Ala)](n)-di-trans,octa-cis-undecaprenyl diphosphate + beta-D-GlcNAc-(1->4)-Mur2Ac(oyl-L-Ala-gamma-D-Glu-L-Lys-D-Ala-D-Ala)-di-trans,octa-cis-undecaprenyl diphosphate = [GlcNAc-(1->4)-Mur2Ac(oyl-L-Ala-gamma-D-Glu-L-Lys-D-Ala-D-Ala)](n+1)-di-trans,octa-cis-undecaprenyl diphosphate + di-trans,octa-cis-undecaprenyl diphosphate + H(+) [RHEA:23708]
Member: UDP-N-acetylmuramoyl-tripeptide--D-alanyl-D-alanine ligase (EC 6.3.2.10). Genes: murF (Q767_00080, V6S5B8)
  D-alanyl-D-alanine + UDP-N-acetyl-alpha-D-muramoyl-L-alanyl-gamma-D-glutamyl-meso-2,6-diaminopimelate + ATP = UDP-N-acetyl-alpha-D-muramoyl-L-alanyl-gamma-D-glutamyl-meso-2,6-diaminopimeloyl-D-alanyl-D-alanine + ADP + phosphate + H(+) [RHEA:28374]
Member: phospho-N-acetylmuramoyl-pentapeptide-transferase (EC 2.7.8.13). Genes: mraY (Q767_06030, V6SAP0)
  UDP-N-acetyl-alpha-D-muramoyl-L-alanyl-gamma-D-glutamyl-meso-2,6-diaminopimeloyl-D-alanyl-D-alanine + di-trans,octa-cis-undecaprenyl phosphate = di-trans,octa-cis-undecaprenyl diphospho-N-acetyl-alpha-D-muramoyl-L-alanyl-D-glutamyl-meso-2,6-diaminopimeloyl-D-alanyl-D-alanine + UMP [RHEA:28386]
Member: undecaprenyldiphospho-muramoylpentapeptide beta-N-acetylglucosaminyltransferase (EC 2.4.1.227). Genes: murG (Q767_06015, V6SFX3)
  di-trans,octa-cis-undecaprenyl diphospho-N-acetyl-alpha-D-muramoyl-L-alanyl-D-glutamyl-meso-2,6-diaminopimeloyl-D-alanyl-D-alanine + UDP-N-acetyl-alpha-D-glucosamine = di-trans,octa-cis-undecaprenyl diphospho-[N-acetyl-alpha-D-glucosaminyl-(1->4)]-N-acetyl-alpha-D-muramoyl-L-alanyl-D-glutamyl-meso-2,6-diaminopimeloyl-D-alanyl-D-alanine + UDP + H(+) [RHEA:31227]
Other members. Genes: Q767_06200 (A0A0A2MXY4)
